EMBL GEMs Tissierella praeacuta DSM 18095: Amino Acid Metabolism
Organism: Tissierella praeacuta DSM 18095
4 reactions and 2 genes.
The model file names no subsystems; reactions are grouped by the subsystem or pathway that their identifiers have in BiGG, VMH, KEGG or MetaCyc, so a group may be only a fragment of its pathway.

1. L-alanine dehydrogenase, EC 1.4.1.1
   L-Alanine + H2O + NAD+ => H+ + NADH + Ammonium + Pyruvate  (cytosol)
   Genes: DYH41_RS03870 [WP_072975378_1]

2. Phenylacetate-CoA ligase (indoleacetate)
   ATP + CoA + Indole 3 acetate => AMP + Diphosphate + S-2-(indol-3-yl)acetyl-CoA  (cytosol)

3. Pyridoxal-5-phosphate synthase
   Glyceraldehyde 3-phosphate + L-Glutamine + Alpha-D-Ribose 5-phosphate => L-Glutamate + H+ + 3 H2O + Phosphate + Pyridoxal 5'-phosphate  (cytosol)

4. Ornithine transacetylase, EC 2.3.1.35
   N2-Acetyl-L-ornithine + L-Glutamate <=> N-Acetyl-L-glutamate + Ornithine  (cytosol)
   Genes: DYH41_RS03145 [WP_072976363_1]

Genes: DYH41_RS03870, DYH41_RS03145